Glutamate metabolism in Sphingobium czechense LL01
Subsystem of EMBL GEMs Sphingobium czechense LL01, a genome-scale metabolic model of Sphingobium czechense LL01. It holds 4 reactions and 5 genes.
The model file names no subsystems; reactions are grouped by the subsystem or pathway that their identifiers have in BiGG, VMH, KEGG or MetaCyc, so a group may be only a fragment of its pathway.

1. Glutamine synthetase, EC 6.3.1.2
   ATP + L-Glutamate + Ammonium → ADP + L-Glutamine + H+ + Phosphate  (cytosol)
   Genes: WP_066601954.1

2. Glutaminase, EC 6.3.5.5
   L-Glutamine + H2O → L-Glutamate + Ammonium  (cytosol)
   Genes: WP_066602951.1

3. Glutamate dehydrogenase  NAD, EC 1.4.1.4
   L-Glutamate + H2O + Nicotinamide adenine dinucleotide → 2-Oxoglutarate + H+ + Nicotinamide adenine dinucleotide - reduced + Ammonium  (cytosol)
   Genes: WP_066604349.1

4. Glutamate synthase (NADPH), EC 1.4.1.13
   2-Oxoglutarate + L-Glutamine + H+ + Nicotinamide adenine dinucleotide phosphate - reduced → 2 L-Glutamate + Nicotinamide adenine dinucleotide phosphate  (cytosol)
   Genes: WP_066606600.1 and WP_066606602.1

Genes: WP_066601954.1, WP_066604349.1, WP_066602951.1, WP_066606600.1, WP_066606602.1